MapMan bin: RNA processing > RNA modification > pseudouridylation > dual-specificity tRNA/rRNA pseudouridine synthase (RluA)
Species: Asparagus officinalis
Database: MapMan bin assignment (PLAZA 5.0)
Identifier: 16.5.3.4
Parent bin: RNA processing > RNA modification > pseudouridylation

Genes assigned to this bin (6):
- evm.TU.AsparagusV1_02.2187.V1.1
- evm.TU.AsparagusV1_07.695.V1.1
- evm.TU.AsparagusV1_02.1169.V1.1
- evm.TU.AsparagusV1_07.694.V1.1
- evm.TU.AsparagusV1_05.1145.V1.1
- evm.TU.AsparagusV1_05.3224.V1.1
